Organism: Sphaerospermopsis reniformis. Proteins placed by automatic annotation (unreviewed entries).

Other members. Genes: SR1949_46510 (A0A480ABP3)

Pathway: GMP biosynthesis (purine metabolism) in Sphaerospermopsis reniformis.
